EMBL GEMs Parageobacillus toebii NBRC 107807: Butanoate metabolism
Organism: Parageobacillus toebii NBRC 107807
4 reactions and 5 genes.
The model file names no subsystems; reactions are grouped by the subsystem or pathway that their identifiers have in BiGG, VMH, KEGG or MetaCyc, so a group may be only a fragment of its pathway.

reaction | equation | compartment | EC | gene rule | PMID
R R  butanediol dehydrogenase | Nicotinamide adenine dinucleotide + R R 2 3 Butanediol ⇌ H+ + Nicotinamide adenine dinucleotide - reduced + R Acetoin | cytosol | 1.1.1.4 | WP_062754938.1 | -
Butyrate kinase | ATP + Butyrate (n-C4:0) → ADP + Butanoyl phosphate | cytosol | 2.7.2.7 | buk | -
Phosphate butyryltransferase | Butanoyl-CoA + Phosphate ⇌ Coenzyme A + Butanoyl phosphate | cytosol | 2.3.1.19 | WP_062752861.1 or pta | -
HCO3 equilibration reaction | CO2 + H2O ⇌ H+ + Bicarbonate | cytosol | 4.2.1.1 | WP_062754620.1 (can also be spontaneous) | -